# Cucsa.196600 targets (part 2 of 2)

Organism: Cucumis sativus
Source: PlantRegMap
Method: promoter scan with the factor's binding motif, no further support

Genes with the motif in their promoter, continued:
Cucsa.095430, Cucsa.205540, Cucsa.311130, Cucsa.386120, Cucsa.149870, Cucsa.255770, Cucsa.244310, Cucsa.223420, Cucsa.394270, Cucsa.205290, Cucsa.212640, Cucsa.073090, Cucsa.100350, Cucsa.365640, Cucsa.097040, Cucsa.090460, Cucsa.122420, Cucsa.255680, Cucsa.101160, Cucsa.306930, Cucsa.089780, Cucsa.206810, Cucsa.011490, Cucsa.099940, Cucsa.091760,
Cucsa.257790, Cucsa.326000, Cucsa.323260, Cucsa.041280, Cucsa.044750, Cucsa.382180, Cucsa.355580, Cucsa.056980, Cucsa.375290, Cucsa.099910, Cucsa.366970, Cucsa.220190, Cucsa.360910, Cucsa.124100, Cucsa.368420, Cucsa.365690, Cucsa.038560, Cucsa.176880, Cucsa.259860, Cucsa.090610, Cucsa.174460, Cucsa.178600, Cucsa.114810, Cucsa.135270, Cucsa.254170,
Cucsa.140600, Cucsa.084280, Cucsa.086810, Cucsa.169610, Cucsa.075730, Cucsa.239340, Cucsa.241570, Cucsa.320290, Cucsa.249950, Cucsa.252100, Cucsa.169030, Cucsa.392140, Cucsa.089070, Cucsa.103610, Cucsa.385880, Cucsa.395800, Cucsa.303730, Cucsa.280810, Cucsa.122820, Cucsa.125040, Cucsa.012160, Cucsa.258240, Cucsa.106820, Cucsa.162210, Cucsa.160290,
Cucsa.394410, Cucsa.217330, Cucsa.256370, Cucsa.391910, Cucsa.038880, Cucsa.046900, Cucsa.184340, Cucsa.116350, Cucsa.185870, Cucsa.017060, Cucsa.127990, Cucsa.256420, Cucsa.379730, Cucsa.164380, Cucsa.212860, Cucsa.034730, Cucsa.308040, Cucsa.139300, Cucsa.101060, Cucsa.357340, Cucsa.112050, Cucsa.252950, Cucsa.316070, Cucsa.007350, Cucsa.115570,
Cucsa.097780, Cucsa.152590, Cucsa.254040, Cucsa.016990, Cucsa.133360, Cucsa.359700, Cucsa.350830, Cucsa.382210, Cucsa.263960, Cucsa.185270, Cucsa.370330, Cucsa.272320, Cucsa.178260, Cucsa.284140, Cucsa.072770, Cucsa.219510, Cucsa.092450, Cucsa.075960, Cucsa.119940, Cucsa.075760, Cucsa.366790, Cucsa.250960, Cucsa.148720, Cucsa.136200, Cucsa.074600,
Cucsa.395100, Cucsa.097210, Cucsa.320660, Cucsa.366550, Cucsa.128070, Cucsa.303230, Cucsa.069440, Cucsa.365610, Cucsa.079450, Cucsa.172960, Cucsa.205230, Cucsa.163540, Cucsa.089730, Cucsa.252830, Cucsa.397880, Cucsa.364800, Cucsa.169050, Cucsa.156960, Cucsa.043090, Cucsa.052700, Cucsa.339970, Cucsa.077230, Cucsa.398210, Cucsa.242170, Cucsa.145050,
Cucsa.095600, Cucsa.258020, Cucsa.076450, Cucsa.058970, Cucsa.363870, Cucsa.273170, Cucsa.302560, Cucsa.327420, Cucsa.143920, Cucsa.256910, Cucsa.096480, Cucsa.180970, Cucsa.132780, Cucsa.187210, Cucsa.139220, Cucsa.001340, Cucsa.338350, Cucsa.096240, Cucsa.202030, Cucsa.255940, Cucsa.066280, Cucsa.079440, Cucsa.129420, Cucsa.127550, Cucsa.148640,
Cucsa.302070, Cucsa.248310, Cucsa.031990, Cucsa.163040, Cucsa.084950, Cucsa.191640, Cucsa.363490, Cucsa.286070, Cucsa.237320, Cucsa.195130, Cucsa.242220, Cucsa.066850, Cucsa.252060, Cucsa.363880, Cucsa.139170, Cucsa.043110, Cucsa.349050, Cucsa.072610, Cucsa.234390, Cucsa.360490, Cucsa.045030, Cucsa.161450, Cucsa.394080, Cucsa.232630, Cucsa.113680,
Cucsa.396010, Cucsa.182060, Cucsa.283290, Cucsa.356820, Cucsa.256870, Cucsa.116360, Cucsa.251350, Cucsa.139400, Cucsa.332480, Cucsa.301810, Cucsa.337870, Cucsa.089360, Cucsa.370340, Cucsa.285010, Cucsa.180550, Cucsa.142740, Cucsa.193920, Cucsa.172240, Cucsa.083170, Cucsa.356430, Cucsa.217130, Cucsa.258540, Cucsa.283790, Cucsa.209570, Cucsa.300030,
Cucsa.271750, Cucsa.104970, Cucsa.219890, Cucsa.160710, Cucsa.240660, Cucsa.259790, Cucsa.338740, Cucsa.084710, Cucsa.365680, Cucsa.157530, Cucsa.205340, Cucsa.141840, Cucsa.319580, Cucsa.119100, Cucsa.239300, Cucsa.130290, Cucsa.240730, Cucsa.258700, Cucsa.109480, Cucsa.130280, Cucsa.075430, Cucsa.137710, Cucsa.127070, Cucsa.272110, Cucsa.094920,
Cucsa.205470, Cucsa.069420, Cucsa.011400, Cucsa.244280, Cucsa.014060, Cucsa.339570, Cucsa.043690, Cucsa.385240, Cucsa.086370, Cucsa.337010, Cucsa.388750, Cucsa.378680, Cucsa.045270, Cucsa.066430, Cucsa.047120, Cucsa.236170, Cucsa.253690, Cucsa.103670, Cucsa.339800, Cucsa.178650, Cucsa.237440, Cucsa.178140, Cucsa.195210, Cucsa.267080, Cucsa.079930,
Cucsa.012680, Cucsa.166900, Cucsa.272230, Cucsa.242470, Cucsa.397160, Cucsa.122850, Cucsa.308160, Cucsa.219030, Cucsa.122190, Cucsa.164840, Cucsa.348830, Cucsa.154480, Cucsa.340520, Cucsa.245930, Cucsa.078140, Cucsa.321620, Cucsa.311570, Cucsa.282940, Cucsa.241890, Cucsa.282050, Cucsa.119980, Cucsa.299650, Cucsa.374110, Cucsa.078480, Cucsa.124960,
Cucsa.151610, Cucsa.370370, Cucsa.335270, Cucsa.152620, Cucsa.310510, Cucsa.395560, Cucsa.303580, Cucsa.132480, Cucsa.392030, Cucsa.226270, Cucsa.047750, Cucsa.144050, Cucsa.121070, Cucsa.272010, Cucsa.386730, Cucsa.365960, Cucsa.257970, Cucsa.059070, Cucsa.158470, Cucsa.368920, Cucsa.226470, Cucsa.343120, Cucsa.362380, Cucsa.352310, Cucsa.130250,
Cucsa.167340, Cucsa.253570, Cucsa.011720, Cucsa.048450, Cucsa.286060, Cucsa.005380, Cucsa.119040, Cucsa.125420, Cucsa.172100, Cucsa.322090, Cucsa.271910, Cucsa.250570, Cucsa.103410, Cucsa.146530, Cucsa.200380, Cucsa.342890, Cucsa.066640, Cucsa.310670, Cucsa.258950, Cucsa.156300, Cucsa.112060, Cucsa.360530, Cucsa.241540, Cucsa.362870, Cucsa.088570,
Cucsa.132470, Cucsa.201920, Cucsa.331850, Cucsa.065670, Cucsa.352720, Cucsa.307780, Cucsa.255950, Cucsa.255840, Cucsa.289150, Cucsa.118680, Cucsa.321690, Cucsa.334140, Cucsa.094140, Cucsa.054270, Cucsa.342700, Cucsa.345780, Cucsa.193050, Cucsa.290260, Cucsa.321420, Cucsa.392450, Cucsa.029450, Cucsa.117820, Cucsa.340010, Cucsa.242730, Cucsa.285840,
Cucsa.017410, Cucsa.011270, Cucsa.282980, Cucsa.112480, Cucsa.088610, Cucsa.117930, Cucsa.362930, Cucsa.258760, Cucsa.334780, Cucsa.397770, Cucsa.201210, Cucsa.117350, Cucsa.004430, Cucsa.118420, Cucsa.180600, Cucsa.353250, Cucsa.185740, Cucsa.109430, Cucsa.155950, Cucsa.362390, Cucsa.042670, Cucsa.069300, Cucsa.142940, Cucsa.272390, Cucsa.383760,
Cucsa.126880, Cucsa.051080, Cucsa.071710, Cucsa.155220, Cucsa.351260, Cucsa.011410, Cucsa.311450, Cucsa.009270, Cucsa.013930, Cucsa.198150, Cucsa.175780, Cucsa.091490, Cucsa.111230, Cucsa.181790, Cucsa.219650, Cucsa.161630, Cucsa.378960, Cucsa.124020, Cucsa.280690, Cucsa.136810, Cucsa.288780, Cucsa.240400, Cucsa.349530, Cucsa.384870, Cucsa.205580,
Cucsa.117210, Cucsa.147850, Cucsa.124840, Cucsa.116980, Cucsa.174120, Cucsa.197170, Cucsa.219850, Cucsa.117910, Cucsa.156380, Cucsa.357540, Cucsa.143160, Cucsa.280570, Cucsa.254020, Cucsa.064820, Cucsa.049960, Cucsa.123270, Cucsa.280420, Cucsa.338640, Cucsa.234910, Cucsa.165130, Cucsa.285120, Cucsa.340460, Cucsa.259010, Cucsa.192490, Cucsa.095920,
Cucsa.319460, Cucsa.012070, Cucsa.073130, Cucsa.378900, Cucsa.058630, Cucsa.149860, Cucsa.280470, Cucsa.285620, Cucsa.383750, Cucsa.201160, Cucsa.049300, Cucsa.237720, Cucsa.283380, Cucsa.244490, Cucsa.253460, Cucsa.122830, Cucsa.077210, Cucsa.002990, Cucsa.205350, Cucsa.306030, Cucsa.275470, Cucsa.280450, Cucsa.278560, Cucsa.099780, Cucsa.391850,
Cucsa.029590, Cucsa.322960, Cucsa.359030, Cucsa.322810, Cucsa.130230, Cucsa.121620, Cucsa.392110, Cucsa.026590, Cucsa.322280, Cucsa.330080, Cucsa.007330, Cucsa.364250, Cucsa.398090, Cucsa.089490, Cucsa.254030, Cucsa.136500, Cucsa.045310, Cucsa.105400, Cucsa.302960, Cucsa.314450, Cucsa.185440, Cucsa.333410, Cucsa.185290, Cucsa.136650, Cucsa.030590,
Cucsa.345890, Cucsa.055420, Cucsa.257500, Cucsa.218440, Cucsa.060080, Cucsa.116280, Cucsa.322530, Cucsa.322040, Cucsa.135840, Cucsa.166960, Cucsa.392160, Cucsa.265890, Cucsa.122710, Cucsa.133430, Cucsa.148510, Cucsa.355650, Cucsa.266230, Cucsa.299710, Cucsa.349780, Cucsa.107120, Cucsa.352930, Cucsa.048990, Cucsa.398770, Cucsa.120840, Cucsa.253520,
Cucsa.218460, Cucsa.242610, Cucsa.360660, Cucsa.045650, Cucsa.153610, Cucsa.273670, Cucsa.148860, Cucsa.126850, Cucsa.121760, Cucsa.336830, Cucsa.250290, Cucsa.362510, Cucsa.178180, Cucsa.214060, Cucsa.095740, Cucsa.242700, Cucsa.318520, Cucsa.077180, Cucsa.107380, Cucsa.124340, Cucsa.067070, Cucsa.135640, Cucsa.274750, Cucsa.063720, Cucsa.147050,
Cucsa.077490, Cucsa.079390, Cucsa.238440, Cucsa.313220, Cucsa.253030, Cucsa.112920, Cucsa.256110, Cucsa.166330, Cucsa.069160, Cucsa.126750, Cucsa.078260, Cucsa.273000, Cucsa.050250, Cucsa.343260, Cucsa.136570, Cucsa.325860, Cucsa.012670, Cucsa.232150, Cucsa.085260, Cucsa.207400, Cucsa.085920, Cucsa.160080, Cucsa.166730, Cucsa.313590, Cucsa.129400,
Cucsa.102840, Cucsa.129590, Cucsa.273460, Cucsa.049900, Cucsa.340400, Cucsa.067030, Cucsa.361140, Cucsa.107800, Cucsa.164210, Cucsa.079100, Cucsa.180490, Cucsa.394260, Cucsa.009260, Cucsa.224050, Cucsa.138960, Cucsa.016480, Cucsa.147970, Cucsa.101730, Cucsa.341930, Cucsa.237840, Cucsa.302530, Cucsa.090590, Cucsa.138830, Cucsa.255920, Cucsa.136640,
Cucsa.310280, Cucsa.094770, Cucsa.285470, Cucsa.338200, Cucsa.098780, Cucsa.152150, Cucsa.359950, Cucsa.096670, Cucsa.149350, Cucsa.097980, Cucsa.058040, Cucsa.162590, Cucsa.024090, Cucsa.239580, Cucsa.248580, Cucsa.011510, Cucsa.352400, Cucsa.167500, Cucsa.253240, Cucsa.219150, Cucsa.160740, Cucsa.213580, Cucsa.148280, Cucsa.107000, Cucsa.273220,
Cucsa.033870, Cucsa.367210, Cucsa.158050, Cucsa.048810, Cucsa.272470, Cucsa.271370, Cucsa.147580, Cucsa.222620, Cucsa.160970, Cucsa.189370, Cucsa.325270, Cucsa.151820, Cucsa.319560, Cucsa.094450, Cucsa.157920, Cucsa.075660, Cucsa.109090, Cucsa.246950, Cucsa.313430, Cucsa.066050, Cucsa.136670, Cucsa.234280, Cucsa.362920, Cucsa.239900, Cucsa.116700,
Cucsa.298420, Cucsa.355720, Cucsa.126700, Cucsa.384860, Cucsa.180070, Cucsa.155480, Cucsa.185930, Cucsa.161640, Cucsa.148610, Cucsa.010610, Cucsa.198830, Cucsa.010670, Cucsa.247770, Cucsa.088110, Cucsa.066740, Cucsa.338690, Cucsa.068360, Cucsa.119260, Cucsa.191200, Cucsa.034440, Cucsa.127580, Cucsa.363380, Cucsa.306720, Cucsa.069120, Cucsa.050840,
Cucsa.056140, Cucsa.106400, Cucsa.152920, Cucsa.135520, Cucsa.058240, Cucsa.084470, Cucsa.067600, Cucsa.332510, Cucsa.199890, Cucsa.219800, Cucsa.257440, Cucsa.029910, Cucsa.087640, Cucsa.341550, Cucsa.049990, Cucsa.325880, Cucsa.149580, Cucsa.088290, Cucsa.035240, Cucsa.307430, Cucsa.350550, Cucsa.284020, Cucsa.131890, Cucsa.151960, Cucsa.161280,
Cucsa.254130, Cucsa.378450, Cucsa.346280, Cucsa.328060, Cucsa.105340, Cucsa.083900, Cucsa.005460, Cucsa.059770, Cucsa.282730, Cucsa.257530, Cucsa.197320, Cucsa.125000, Cucsa.019590, Cucsa.322460, Cucsa.153310, Cucsa.353210, Cucsa.279010, Cucsa.365230, Cucsa.317380, Cucsa.168370, Cucsa.283800, Cucsa.013870, Cucsa.043770, Cucsa.100110, Cucsa.042210,
Cucsa.394750, Cucsa.311650, Cucsa.111710, Cucsa.282130, Cucsa.167590, Cucsa.184720, Cucsa.312970, Cucsa.299790, Cucsa.237880, Cucsa.077620, Cucsa.340770, Cucsa.353730, Cucsa.031720, Cucsa.109680, Cucsa.127380, Cucsa.129290, Cucsa.031310, Cucsa.205640, Cucsa.094420, Cucsa.295160, Cucsa.232600, Cucsa.175580, Cucsa.388510, Cucsa.148810, Cucsa.096540,
Cucsa.306850, Cucsa.283090, Cucsa.378720, Cucsa.048820, Cucsa.122080, Cucsa.119430, Cucsa.352830, Cucsa.121420, Cucsa.320400, Cucsa.127040, Cucsa.090080, Cucsa.334680, Cucsa.121910, Cucsa.012080, Cucsa.004660, Cucsa.124590, Cucsa.360600, Cucsa.353810, Cucsa.117900, Cucsa.213240, Cucsa.272440, Cucsa.089830, Cucsa.081210, Cucsa.319480, Cucsa.342600,
Cucsa.102620, Cucsa.291710, Cucsa.298460, Cucsa.388370, Cucsa.093670, Cucsa.176840, Cucsa.091020, Cucsa.232140, Cucsa.272350, Cucsa.272800, Cucsa.301790, Cucsa.377320, Cucsa.205260, Cucsa.167090, Cucsa.125390, Cucsa.088190, Cucsa.313070, Cucsa.258220, Cucsa.284200, Cucsa.271220, Cucsa.107780, Cucsa.196430, Cucsa.339000, Cucsa.312140, Cucsa.195160,
Cucsa.266320, Cucsa.201710, Cucsa.236480, Cucsa.144430, Cucsa.096830, Cucsa.273880, Cucsa.086910, Cucsa.195620, Cucsa.254160, Cucsa.130310, Cucsa.373430, Cucsa.312170, Cucsa.113470, Cucsa.274420, Cucsa.292660, Cucsa.119500, Cucsa.240470, Cucsa.104200, Cucsa.048370, Cucsa.348550, Cucsa.122150, Cucsa.359010, Cucsa.111860, Cucsa.071060, Cucsa.089660,
Cucsa.313090, Cucsa.392820, Cucsa.109180, Cucsa.385110, Cucsa.180690, Cucsa.140240, Cucsa.032920, Cucsa.350680, Cucsa.107960, Cucsa.386110, Cucsa.303660, Cucsa.357510, Cucsa.130610, Cucsa.097070, Cucsa.031390, Cucsa.205190, Cucsa.313450, Cucsa.196920, Cucsa.121180, Cucsa.128330, Cucsa.330280, Cucsa.397900, Cucsa.065640, Cucsa.340500, Cucsa.232460,
Cucsa.074400, Cucsa.095260, Cucsa.087590, Cucsa.379920, Cucsa.056240, Cucsa.096340, Cucsa.012640, Cucsa.032300, Cucsa.047910, Cucsa.219660, Cucsa.117660, Cucsa.202470, Cucsa.163180, Cucsa.101080, Cucsa.278240.2, Cucsa.134380, Cucsa.327630, Cucsa.133480, Cucsa.084740, Cucsa.396050, Cucsa.086960, Cucsa.359970, Cucsa.310530, Cucsa.108520, Cucsa.353870,
Cucsa.139450, Cucsa.361200, Cucsa.177030, Cucsa.256560, Cucsa.308470, Cucsa.202790, Cucsa.286540, Cucsa.046030, Cucsa.373440.1, Cucsa.175550, Cucsa.097860, Cucsa.284470, Cucsa.204840, Cucsa.282930, Cucsa.364140, Cucsa.325210, Cucsa.397990, Cucsa.259920, Cucsa.241740, Cucsa.137700, Cucsa.112560, Cucsa.312740, Cucsa.012030, Cucsa.047370, Cucsa.095300,
Cucsa.367280, Cucsa.385070, Cucsa.122930, Cucsa.352630, Cucsa.349650, Cucsa.283210, Cucsa.162700, Cucsa.219810, Cucsa.148120, Cucsa.342800, Cucsa.104430, Cucsa.309470, Cucsa.158930, Cucsa.046260, Cucsa.141780, Cucsa.230790, Cucsa.223220, Cucsa.054230, Cucsa.311080, Cucsa.098580, Cucsa.312160, Cucsa.155940, Cucsa.164920, Cucsa.179750, Cucsa.251310,
Cucsa.058730, Cucsa.326090, Cucsa.146640, Cucsa.247800, Cucsa.002550, Cucsa.175250, Cucsa.161840, Cucsa.127030, Cucsa.303430, Cucsa.101390, Cucsa.328130, Cucsa.045670, Cucsa.217820, Cucsa.239740, Cucsa.101800, Cucsa.047940, Cucsa.251760, Cucsa.302700, Cucsa.084440, Cucsa.160760, Cucsa.062120, Cucsa.319820, Cucsa.304230, Cucsa.197990, Cucsa.111730,
Cucsa.198760, Cucsa.312900, Cucsa.192130, Cucsa.237810, Cucsa.260380, Cucsa.356030, Cucsa.167180, Cucsa.370350, Cucsa.101740, Cucsa.313840, Cucsa.136800, Cucsa.245730, Cucsa.085280, Cucsa.249960, Cucsa.325900, Cucsa.108500, Cucsa.392040, Cucsa.196500, Cucsa.282010, Cucsa.170370, Cucsa.164270, Cucsa.177560, Cucsa.201190, Cucsa.312250, Cucsa.286330,
Cucsa.205620, Cucsa.334870, Cucsa.109660, Cucsa.382140, Cucsa.352710, Cucsa.048620, Cucsa.165210, Cucsa.108490, Cucsa.186200, Cucsa.322290, Cucsa.198930, Cucsa.397240, Cucsa.162400, Cucsa.159800, Cucsa.057970, Cucsa.387870, Cucsa.148320, Cucsa.106600, Cucsa.259950, Cucsa.047600, Cucsa.202370, Cucsa.164290, Cucsa.019870, Cucsa.136330, Cucsa.340000,
Cucsa.158010, Cucsa.100140, Cucsa.282690, Cucsa.339090, Cucsa.394320, Cucsa.286260, Cucsa.187470, Cucsa.299560, Cucsa.245380, Cucsa.132680, Cucsa.128850, Cucsa.308620, Cucsa.253820, Cucsa.192160, Cucsa.254320, Cucsa.098260, Cucsa.103060, Cucsa.007860, Cucsa.257220, Cucsa.283270, Cucsa.046990, Cucsa.005050, Cucsa.103150, Cucsa.304210, Cucsa.165870,
Cucsa.266260, Cucsa.089110, Cucsa.120670, Cucsa.158550, Cucsa.078220, Cucsa.099260, Cucsa.263430, Cucsa.226070, Cucsa.149200, Cucsa.271330, Cucsa.361610, Cucsa.075410, Cucsa.252820, Cucsa.142040, Cucsa.159820, Cucsa.106410, Cucsa.311390, Cucsa.075570, Cucsa.307540, Cucsa.138450, Cucsa.167170, Cucsa.046390, Cucsa.034450, Cucsa.363070, Cucsa.257980,
Cucsa.113540, Cucsa.280900, Cucsa.163610, Cucsa.308150, Cucsa.319680, Cucsa.242560, Cucsa.304170, Cucsa.160320, Cucsa.084650, Cucsa.212650, Cucsa.156150, Cucsa.079600, Cucsa.121490, Cucsa.239720, Cucsa.364050, Cucsa.242590, Cucsa.327800, Cucsa.359670, Cucsa.012850, Cucsa.152810, Cucsa.100470, Cucsa.106370, Cucsa.307120, Cucsa.160920, Cucsa.241730,
Cucsa.065790, Cucsa.047880, Cucsa.242130, Cucsa.097160, Cucsa.011100, Cucsa.114820, Cucsa.106750, Cucsa.194070, Cucsa.364830, Cucsa.176360, Cucsa.364160, Cucsa.058430, Cucsa.307070, Cucsa.397210, Cucsa.218790, Cucsa.023660, Cucsa.280320, Cucsa.144850, Cucsa.198560, Cucsa.139280, Cucsa.090150, Cucsa.106890, Cucsa.066630, Cucsa.255410, Cucsa.330590,
Cucsa.085720, Cucsa.021700, Cucsa.245480, Cucsa.272060, Cucsa.197200, Cucsa.200410, Cucsa.130830, Cucsa.175420, Cucsa.092410, Cucsa.265910, Cucsa.385780, Cucsa.274390, Cucsa.128830, Cucsa.258000, Cucsa.286460, Cucsa.032740, Cucsa.205610, Cucsa.386720, Cucsa.193250, Cucsa.181190, Cucsa.177170, Cucsa.300300, Cucsa.100070, Cucsa.139560, Cucsa.091080,
Cucsa.299700, Cucsa.143970, Cucsa.241710, Cucsa.313600, Cucsa.265870, Cucsa.252480, Cucsa.218960, Cucsa.090180, Cucsa.212260, Cucsa.059080, Cucsa.251470, Cucsa.282840, Cucsa.253230, Cucsa.002950, Cucsa.258820, Cucsa.133340, Cucsa.218150, Cucsa.057660, Cucsa.029510, Cucsa.369180, Cucsa.212870, Cucsa.388470, Cucsa.096990, Cucsa.087620, Cucsa.237450,
Cucsa.127950, Cucsa.126590, Cucsa.097050, Cucsa.142600, Cucsa.291520, Cucsa.046290, Cucsa.022870, Cucsa.158330, Cucsa.328000, Cucsa.325260, Cucsa.323050, Cucsa.075580, Cucsa.177040, Cucsa.115650, Cucsa.075610, Cucsa.116610, Cucsa.101720, Cucsa.394490, Cucsa.139050, Cucsa.200440, Cucsa.053660, Cucsa.218570, Cucsa.006210, Cucsa.212660, Cucsa.213300,
Cucsa.044820, Cucsa.130630, Cucsa.192690, Cucsa.127530, Cucsa.180540, Cucsa.272210, Cucsa.241320, Cucsa.105790, Cucsa.311740, Cucsa.164230, Cucsa.232650, Cucsa.108580, Cucsa.109200, Cucsa.280970, Cucsa.244510, Cucsa.307060, Cucsa.123040, Cucsa.161600, Cucsa.103580, Cucsa.388280, Cucsa.283950, Cucsa.005410, Cucsa.178100, Cucsa.083320, Cucsa.146610,
Cucsa.083810, Cucsa.128430, Cucsa.099150, Cucsa.098010, Cucsa.176870, Cucsa.251180, Cucsa.271530, Cucsa.119420, Cucsa.313730, Cucsa.220310, Cucsa.300630, Cucsa.181450, Cucsa.341870, Cucsa.250500, Cucsa.271190, Cucsa.077890, Cucsa.107160, Cucsa.108430, Cucsa.241640, Cucsa.105220, Cucsa.363530, Cucsa.072150, Cucsa.383480, Cucsa.135220, Cucsa.325790,
Cucsa.248890, Cucsa.161160, Cucsa.349230, Cucsa.352440, Cucsa.358960, Cucsa.123350, Cucsa.238050, Cucsa.105560, Cucsa.150080, Cucsa.094490, Cucsa.200030, Cucsa.132540, Cucsa.295050, Cucsa.151330, Cucsa.159100, Cucsa.121940, Cucsa.310880, Cucsa.078760, Cucsa.153870, Cucsa.160430, Cucsa.189350, Cucsa.321490, Cucsa.032670, Cucsa.311070, Cucsa.341110,
Cucsa.104840, Cucsa.205720, Cucsa.237330, Cucsa.043290, Cucsa.258830, Cucsa.166780, Cucsa.087780, Cucsa.283330, Cucsa.391890, Cucsa.101790, Cucsa.346060, Cucsa.285240, Cucsa.062320, Cucsa.174360, Cucsa.337370, Cucsa.157320, Cucsa.306560, Cucsa.186410, Cucsa.321320, Cucsa.321680, Cucsa.219950, Cucsa.049930, Cucsa.162120, Cucsa.197650, Cucsa.285200,
Cucsa.283510, Cucsa.006280, Cucsa.398140, Cucsa.077600, Cucsa.108600, Cucsa.250030, Cucsa.219560, Cucsa.163300, Cucsa.104320, Cucsa.241410, Cucsa.012060, Cucsa.388080, Cucsa.166450, Cucsa.205550, Cucsa.178900, Cucsa.185790, Cucsa.102540, Cucsa.011210, Cucsa.027750, Cucsa.079810, Cucsa.066010, Cucsa.162090, Cucsa.299450, Cucsa.057830, Cucsa.337290,
Cucsa.358620, Cucsa.341490, Cucsa.379780, Cucsa.291790, Cucsa.042460, Cucsa.307920, Cucsa.022990, Cucsa.198740, Cucsa.283610, Cucsa.258160, Cucsa.066320, Cucsa.083080, Cucsa.032120, Cucsa.097030, Cucsa.058440, Cucsa.086650, Cucsa.204830, Cucsa.041740, Cucsa.260480, Cucsa.235590, Cucsa.322800, Cucsa.306940, Cucsa.050040, Cucsa.273190, Cucsa.149820,
Cucsa.011680, Cucsa.273530, Cucsa.256990, Cucsa.273930, Cucsa.044930, Cucsa.077630, Cucsa.104640, Cucsa.163010, Cucsa.144320, Cucsa.091010, Cucsa.089220, Cucsa.381310, Cucsa.163160, Cucsa.033920, Cucsa.364970, Cucsa.089650, Cucsa.213860, Cucsa.181000, Cucsa.096450, Cucsa.098090, Cucsa.229470, Cucsa.085870, Cucsa.055870, Cucsa.379710, Cucsa.122790,
Cucsa.075810, Cucsa.391610, Cucsa.391620, Cucsa.360550, Cucsa.101770, Cucsa.160050, Cucsa.213810, Cucsa.092520, Cucsa.165780, Cucsa.075680, Cucsa.185780, Cucsa.117240, Cucsa.310470, Cucsa.118920, Cucsa.163050, Cucsa.308430, Cucsa.111170, Cucsa.098530, Cucsa.280710, Cucsa.090130, Cucsa.234080, Cucsa.339170, Cucsa.334360, Cucsa.306640, Cucsa.013950,
Cucsa.277310, Cucsa.011960, Cucsa.356300, Cucsa.075710, Cucsa.042370, Cucsa.017440, Cucsa.236960, Cucsa.213400, Cucsa.302440, Cucsa.143260, Cucsa.371810, Cucsa.139130, Cucsa.284110, Cucsa.065850, Cucsa.205180, Cucsa.011380, Cucsa.079370, Cucsa.147040, Cucsa.076290, Cucsa.349370, Cucsa.054190, Cucsa.172680, Cucsa.318640, Cucsa.031790, Cucsa.123950,
Cucsa.108070, Cucsa.123530, Cucsa.153130, Cucsa.155270, Cucsa.018230, Cucsa.142390, Cucsa.310450, Cucsa.260130, Cucsa.201290, Cucsa.357530, Cucsa.124050, Cucsa.177010, Cucsa.368350, Cucsa.120930, Cucsa.181150, Cucsa.239550, Cucsa.266080, Cucsa.377330, Cucsa.200460, Cucsa.074810, Cucsa.263980, Cucsa.148630, Cucsa.056100, Cucsa.276050, Cucsa.250600,
Cucsa.313230, Cucsa.076980, Cucsa.095780, Cucsa.122350, Cucsa.205590, Cucsa.079120, Cucsa.350670, Cucsa.202210, Cucsa.283730, Cucsa.309340, Cucsa.254060, Cucsa.096740, Cucsa.144110, Cucsa.132230, Cucsa.144370, Cucsa.061500, Cucsa.300050, Cucsa.043120, Cucsa.088960, Cucsa.024070, Cucsa.041500, Cucsa.244420, Cucsa.002650, Cucsa.086950, Cucsa.012480,
Cucsa.373350, Cucsa.240460, Cucsa.394980, Cucsa.158660, Cucsa.273270, Cucsa.251040, Cucsa.337460, Cucsa.197730, Cucsa.097140, Cucsa.079030, Cucsa.192220, Cucsa.335500, Cucsa.076970, Cucsa.390030, Cucsa.308590, Cucsa.061650, Cucsa.102820, Cucsa.176400, Cucsa.115480, Cucsa.394520, Cucsa.350940, Cucsa.012740, Cucsa.319890, Cucsa.044990, Cucsa.302140,
Cucsa.162130, Cucsa.378550, Cucsa.059120, Cucsa.163090, Cucsa.228140, Cucsa.258970, Cucsa.236490, Cucsa.140340, Cucsa.048880, Cucsa.079200, Cucsa.097060, Cucsa.045170, Cucsa.195190, Cucsa.251240, Cucsa.166980, Cucsa.327920, Cucsa.155960, Cucsa.069370, Cucsa.295150, Cucsa.368550, Cucsa.173440, Cucsa.181730, Cucsa.069150, Cucsa.370500, Cucsa.022950,
Cucsa.170720, Cucsa.306430, Cucsa.079870, Cucsa.106050, Cucsa.197550, Cucsa.158760, Cucsa.322370, Cucsa.308480, Cucsa.106490, Cucsa.011580, Cucsa.235530, Cucsa.031760, Cucsa.362140, Cucsa.359650, Cucsa.194380, Cucsa.142330, Cucsa.348930, Cucsa.040110, Cucsa.252880, Cucsa.068510, Cucsa.308580, Cucsa.133650, Cucsa.098250, Cucsa.232340, Cucsa.181760,
Cucsa.368380, Cucsa.313640, Cucsa.207390, Cucsa.362270, Cucsa.183380, Cucsa.075800, Cucsa.176710, Cucsa.107770, Cucsa.385310, Cucsa.090710, Cucsa.249980, Cucsa.346020, Cucsa.256350, Cucsa.352450, Cucsa.302480, Cucsa.034840, Cucsa.158420, Cucsa.111440, Cucsa.122100, Cucsa.104650, Cucsa.365010, Cucsa.360350, Cucsa.159810, Cucsa.132460, Cucsa.178300,
Cucsa.038810, Cucsa.248560, Cucsa.129730, Cucsa.343130, Cucsa.128220, Cucsa.366780, Cucsa.157150, Cucsa.083190, Cucsa.358680, Cucsa.055300, Cucsa.105580, Cucsa.209370, Cucsa.286480, Cucsa.092460, Cucsa.356230, Cucsa.240940, Cucsa.108050, Cucsa.192570, Cucsa.322740, Cucsa.158600, Cucsa.174380, Cucsa.116840, Cucsa.156410, Cucsa.247850, Cucsa.043410,
Cucsa.174090, Cucsa.316130, Cucsa.166310, Cucsa.253080, Cucsa.362530, Cucsa.325760, Cucsa.023250, Cucsa.148240, Cucsa.067270, Cucsa.091850, Cucsa.366400, Cucsa.348540, Cucsa.212700, Cucsa.162570, Cucsa.050820, Cucsa.058920, Cucsa.114930, Cucsa.308900, Cucsa.149660, Cucsa.074760, Cucsa.286230, Cucsa.117310, Cucsa.163260, Cucsa.106520, Cucsa.364940,
Cucsa.066750, Cucsa.140630, Cucsa.126160, Cucsa.095030, Cucsa.255160, Cucsa.396130, Cucsa.286210, Cucsa.322590, Cucsa.185090, Cucsa.320630, Cucsa.088630, Cucsa.348890, Cucsa.159780, Cucsa.178750, Cucsa.286550, Cucsa.096800, Cucsa.052670, Cucsa.283870, Cucsa.263500, Cucsa.386850, Cucsa.043370, Cucsa.104020, Cucsa.147920, Cucsa.282880, Cucsa.117320,
Cucsa.160020, Cucsa.274400, Cucsa.031210, Cucsa.177190, Cucsa.132830, Cucsa.095250, Cucsa.263420, Cucsa.007830, Cucsa.109500.1, Cucsa.386670, Cucsa.145320, Cucsa.093840, Cucsa.236990, Cucsa.095040, Cucsa.365450, Cucsa.147620, Cucsa.295990, Cucsa.159110, Cucsa.128230, Cucsa.321380, Cucsa.078520, Cucsa.342330, Cucsa.095280, Cucsa.311230, Cucsa.132650,
Cucsa.017850, Cucsa.288970, Cucsa.218430, Cucsa.153400, Cucsa.084550, Cucsa.391980, Cucsa.128540, Cucsa.205710, Cucsa.303880, Cucsa.326120, Cucsa.395380, Cucsa.006230, Cucsa.242710, Cucsa.061590, Cucsa.160160, Cucsa.050900, Cucsa.165240, Cucsa.319870, Cucsa.010620, Cucsa.312570, Cucsa.046120, Cucsa.013980, Cucsa.367020, Cucsa.364130, Cucsa.169630,
Cucsa.254880, Cucsa.282920, Cucsa.046580, Cucsa.078030, Cucsa.127540, Cucsa.308630, Cucsa.350700, Cucsa.341660, Cucsa.101150, Cucsa.336000, Cucsa.170730, Cucsa.127860, Cucsa.251690, Cucsa.160930, Cucsa.215300, Cucsa.140460, Cucsa.065690, Cucsa.251290, Cucsa.135890, Cucsa.244430, Cucsa.385730, Cucsa.102750, Cucsa.136170, Cucsa.131870, Cucsa.256080,
Cucsa.135690, Cucsa.198880, Cucsa.144190, Cucsa.272030, Cucsa.132880, Cucsa.158680, Cucsa.099950, Cucsa.319440, Cucsa.148110, Cucsa.345320, Cucsa.037070, Cucsa.118860, Cucsa.258840, Cucsa.337810, Cucsa.129630, Cucsa.309400, Cucsa.133130, Cucsa.029190, Cucsa.339350, Cucsa.195420, Cucsa.008880, Cucsa.054220, Cucsa.259280, Cucsa.093730, Cucsa.307500,
Cucsa.241360, Cucsa.257730, Cucsa.118170, Cucsa.160030, Cucsa.358980, Cucsa.011970, Cucsa.057820, Cucsa.392740, Cucsa.097400, Cucsa.323250, Cucsa.095070, Cucsa.362740, Cucsa.320800, Cucsa.386660, Cucsa.066020, Cucsa.286170, Cucsa.253960, Cucsa.011070, Cucsa.096430, Cucsa.200260, Cucsa.391500, Cucsa.144160, Cucsa.138820, Cucsa.089980, Cucsa.387760,
Cucsa.047820, Cucsa.185570, Cucsa.211400, Cucsa.231980, Cucsa.045880, Cucsa.391760, Cucsa.319380, Cucsa.265900, Cucsa.141800, Cucsa.158560, Cucsa.140700, Cucsa.254910, Cucsa.232020, Cucsa.378930, Cucsa.174510, Cucsa.271070, Cucsa.254830, Cucsa.069480, Cucsa.084840, Cucsa.177490, Cucsa.047690, Cucsa.078170, Cucsa.101270, Cucsa.231830, Cucsa.065610,
Cucsa.133380, Cucsa.132270, Cucsa.282740, Cucsa.266070, Cucsa.126660, Cucsa.134540, Cucsa.235570, Cucsa.218420, Cucsa.241940, Cucsa.393990, Cucsa.219250, Cucsa.374330, Cucsa.239650, Cucsa.386650, Cucsa.213650, Cucsa.279480, Cucsa.175520, Cucsa.356540, Cucsa.090790, Cucsa.241340, Cucsa.242650, Cucsa.192520, Cucsa.383360, Cucsa.144000, Cucsa.126940,
Cucsa.126860, Cucsa.308070, Cucsa.353200, Cucsa.340920, Cucsa.163800, Cucsa.102270, Cucsa.196630, Cucsa.060560, Cucsa.379840, Cucsa.381290, Cucsa.046430, Cucsa.280190, Cucsa.242860, Cucsa.142440, Cucsa.301860, Cucsa.108810, Cucsa.207730, Cucsa.260020, Cucsa.303530, Cucsa.366560, Cucsa.311670, Cucsa.160670, Cucsa.241720, Cucsa.395950, Cucsa.143050,
Cucsa.365580, Cucsa.275700
